# Arginine biosynthesis - Mucilaginibacter tundrae
KEGG pathway mtud00220
Organism: Mucilaginibacter tundrae (Prokaryotes > Bacteria > Bacteroidota > Mucilaginibacter)
The steps and any description are KEGG's general ones. This genome's genes are matched to them by orthology.
Only part of this genome's gene assignments is listed here.
Class: Metabolism > Amino acid metabolism

## Reactions
  L-Citrulline + L-Aspartate => N-(L-Arginino)succinate. ATP + L-Citrulline + L-Aspartate <=> AMP + Diphosphate + N-(L-Arginino)succinate (R01954, EC 6.3.4.5). Catalysed by argininosuccinate synthase: argG (HDF19_17545).
  L-Glutamine => Carbamoyl phosphate. 2 ATP + L-Glutamine + HCO3- + H2O <=> 2 ADP + Orthophosphate + L-Glutamate + Carbamoyl phosphate (R00575, EC 6.3.5.5). Catalysed by carbamoyl-phosphate synthase large subunit: carB (HDF19_06290); carbamoyl-phosphate synthase small subunit: carA (HDF19_10560).
  L-Glutamine => Ammonia. L-Glutamine + H2O <=> L-Glutamate + Ammonia (R00256, EC 6.3.5.5). Catalysed by carbamoyl-phosphate synthase large subunit: carB; carbamoyl-phosphate synthase small subunit: carA.
